Organism: Paenarthrobacter aurescens TC1. Proteins placed by automatic annotation (unreviewed entries).

Sub-pathway: L-histidine from 5-phospho-alpha-D-ribose 1-diphosphate
Step 5 of 9: imidazole glycerol-phosphate synthase (EC 4.3.2.10); glutaminase (EC 3.5.1.2). Genes: hisH (AAur_1606, A1R560)
  5-[(5-phospho-1-deoxy-D-ribulos-1-ylimino)methylamino]-1-(5-phospho-beta-D-ribosyl)imidazole-4-carboxamide + L-glutamine = D-erythro-1-(imidazol-4-yl)glycerol 3-phosphate + 5-amino-1-(5-phospho-beta-D-ribosyl)imidazole-4-carboxamide + L-glutamate + H(+) [RHEA:24793]
  L-glutamine + H2O = L-glutamate + NH4(+) [RHEA:15889]
Step 8 of 9: histidinol-phosphatase (EC 3.1.3.15). Genes: AAur_2645 (A1R801)
  L-histidinol phosphate + H2O = L-histidinol + phosphate [RHEA:14465]
Step 9 of 9: histidinol dehydrogenase (EC 1.1.1.23). Genes: hisD (AAur_1724, A1R5H2)
  L-histidinol + 2 NAD(+) + H2O = L-histidine + 2 NADH + 3 H(+) [RHEA:20641]

Pathway: L-histidine biosynthesis (amino-acid biosynthesis) in Paenarthrobacter aurescens TC1.
